L-serine biosynthesis in Natronorubrum aibiense

Class: Amino-acid biosynthesis. Proteins placed by automatic annotation (unreviewed entries).

Sub-pathway: L-serine from 3-phospho-D-glycerate
Step 1 of 3: phosphoglycerate dehydrogenase (EC 1.1.1.95). Genes: GCU68_06610 (A0A5P9P279)
  (2R)-3-phosphoglycerate + NAD(+) = 3-phosphooxypyruvate + NADH + H(+) [RHEA:12641]

Not placed at a step:
Other members. Genes: serB (GCU68_06590, A0A5P9P300)
